CTP biosynthesis via de novo pathway in Silvibacterium dinghuense

Class: Pyrimidine metabolism. Proteins placed by automatic annotation (unreviewed entries).

Sub-pathway: UDP from UMP (UMPK route)
Step 1 of 1: UMP kinase (EC 2.7.4.22). Genes: pyrH (ESZ00_00955, A0A4Q1SGA9)
  UMP + ATP = UDP + ADP [RHEA:24400]

Sub-pathway: CTP from UDP
Step 2 of 2: CTP synthase (glutamine hydrolyzing) (EC 6.3.4.2). Genes: pyrG (ESZ00_03660, A0A4Q1SI25)
  UTP + L-glutamine + ATP + H2O = CTP + L-glutamate + ADP + phosphate + 2 H(+) [RHEA:26426]
  UTP + NH4(+) + ATP = CTP + ADP + phosphate + 2 H(+) [RHEA:16597]
  L-glutamine + H2O = L-glutamate + NH4(+) [RHEA:15889]
